Organism: Cardamine hirsuta
Source: MapMan bin assignment (PLAZA 5.0)

Genes assigned to this bin (4):
CARHR133230, CARHR167480, CARHR040840, CARHR096270

MapMan bin: Lipid metabolism > lipid trafficking > fatty acid export protein (FAX)
Identifier: 5.8.3
Parent bin: Lipid metabolism > lipid trafficking
